A KEGG organism pathway
Organism: Candidatus Koribacter versatilis (Prokaryotes > Bacteria > Acidobacteriota > Korobacter)
Genes are placed on KEGG's reference pathway by orthology. The organism may not use every step.

Reaction sequence 1 (genes listed for only part of it)
1. L-Tryptophan => L-Formylkynurenine. Reaction R00678. No gene is listed for this step.
2. L-Formylkynurenine => L-Kynurenine. Reaction R01959. No gene is listed for this step.
3. L-Kynurenine => 3-Hydroxy-L-kynurenine. L-Kynurenine + Oxygen + NADPH + H+ <=> 3-Hydroxy-L-kynurenine + NADP+ + H2O (R01960, EC 1.14.13.9). Catalysed by kynurenine 3-monooxygenase: Acid345_0681.
4. 3-Hydroxy-L-kynurenine => 3-Hydroxyanthranilate. 3-Hydroxy-L-kynurenine + H2O <=> 3-Hydroxyanthranilate + L-Alanine (R02668, EC 3.7.1.3). Catalysed by kynureninase: Acid345_0680.
5. 3-Hydroxyanthranilate => 2-Amino-3-carboxymuconate semialdehyde. 3-Hydroxyanthranilate + Oxygen <=> 2-Amino-3-carboxymuconate semialdehyde (R02665, EC 1.13.11.6). Catalysed by 3-hydroxyanthranilate 3,4-dioxygenase: Acid345_0683.
6. 2-Amino-3-carboxymuconate semialdehyde => 2-Aminomuconate semialdehyde. 2-Amino-3-carboxymuconate semialdehyde <=> 2-Aminomuconate semialdehyde + CO2 (R04323, EC 4.1.1.45). Catalysed by aminocarboxymuconate-semialdehyde decarboxylase: Acid345_0682.
7. 2-Aminomuconate semialdehyde => 2-Aminomuconate. 2-Aminomuconate semialdehyde + NAD+ + H2O <=> 2-Aminomuconate + H+ + NADH (R03889, EC 1.2.1.32). Catalysed by aminomuconate-semialdehyde/2-hydroxymuconate-6-semialdehyde dehydrogenase: Acid345_0685.

Further reactions
5-Hydroxy-L-tryptophan => Serotonin. 5-Hydroxy-L-tryptophan <=> Serotonin + CO2 (R02701, EC 4.1.1.28). Catalysed by aromatic-L-amino-acid/L-tryptophan decarboxylase: Acid345_2160, Acid345_0934, Acid345_1282.
L-Tryptophan => Tryptamine. L-Tryptophan <=> Tryptamine + CO2 (R00685, EC 4.1.1.105, 4.1.1.28). Catalysed by aromatic-L-amino-acid/L-tryptophan decarboxylase: Acid345_2160, Acid345_0934, Acid345_1282.
3-Hydroxyanthranilate => Cinnavalininate. 2 3-Hydroxyanthranilate + 4 Oxygen <=> Cinnavalininate + 2 Superoxide + 2 Hydrogen peroxide + 2 H+ (R02670, EC 1.11.1.21). Catalysed by catalase-peroxidase: Acid345_1356.
(Indol-3-yl)acetamide => Indole-3-acetate. (Indol-3-yl)acetamide + H2O <=> Indole-3-acetate + Ammonia (R03096, EC 3.5.1.4). Catalysed by amidase: Acid345_1685, Acid345_2294, Acid345_1019.
L-Formylkynurenine => Formylanthranilate. L-Formylkynurenine + H2O <=> Formylanthranilate + L-Alanine (R03936, EC 3.7.1.3). Catalysed by kynureninase: Acid345_0680.
L-Kynurenine => Anthranilate. L-Kynurenine + H2O <=> Anthranilate + L-Alanine (R00987, EC 3.7.1.3). Catalysed by kynureninase: Acid345_0680.
2-Oxoadipate => Glutaryl-CoA. 2-Oxoadipate + CoA + NAD+ <=> Glutaryl-CoA + CO2 + NADH + H+ (R01933, EC 1.2.1.-). Catalysed by dihydrolipoyl dehydrogenase: Acid345_2790, Acid345_4304.
Glutaryl-CoA => Crotonoyl-CoA. Glutaryl-CoA + Electron-transferring flavoprotein <=> Crotonoyl-CoA + Reduced electron-transferring flavoprotein + CO2 (R02488, EC 1.3.8.6). Catalysed by glutaryl-CoA dehydrogenase: Acid345_0610.
Acetoacetyl-CoA => Acetyl-CoA. 2 Acetyl-CoA <=> CoA + Acetoacetyl-CoA (R00238, EC 2.3.1.9). Catalysed by acetyl-CoA C-acetyltransferase: Acid345_3239.
2-Aminomuconate => gamma-Oxalocrotonate. 2-Aminomuconate + H2O <=> gamma-Oxalocrotonate + Ammonia (R03887, EC 3.5.99.5). Catalysed by 2-aminomuconate deaminase: Acid345_0684.
5-Hydroxykynurenine => 5-Hydroxykynurenamine. 5-Hydroxykynurenamine + CO2 <=> 5-Hydroxykynurenine (R04909, EC 4.1.1.28). Catalysed by aromatic-L-amino-acid/L-tryptophan decarboxylase: Acid345_2160, Acid345_0934, Acid345_1282.

Compounds on the reference map, across all species
FAD; Acetyl-CoA; L-Tryptophan; Anthranilate; 2-Oxoadipate; L-Kynurenine; Indolepyruvate; Acetoacetyl-CoA; Tryptamine; Indole; Glutaryl-CoA; 3-Hydroxyanthranilate; Indole-3-acetaldehyde; 5-Hydroxy-L-tryptophan; Serotonin; Crotonoyl-CoA; Indole-3-acetate; Indole-3-ethanol; N-Acetylserotonin; 7,8-Dihydroxykynurenate; (S)-3-Hydroxybutanoyl-CoA; 7,8-Dihydro-7,8-dihydroxykynurenate; 4-(2-Aminophenyl)-2,4-dioxobutanoate; FADH2; Melatonin; 4-Hydroxy-2-quinolinecarboxylic acid; 2-Aminophenol; Indolelactate; 2-Aminophenoxazin-3-one; N-Acetylisatin; 2-Aminomuconate; N-Acetylindoxyl; Xanthurenic acid; (Indol-3-yl)acetamide; L-Formylkynurenine; 2,3-Dihydroxyindole; Indole-3-acetaldehyde oxime; 3-Indoleacetonitrile; 3-Hydroxy-L-kynurenine; (Indol-3-yl)glycolaldehyde; gamma-Oxalocrotonate; 2-Formylaminobenzaldehyde; Quinolinate; 2-Aminomuconate semialdehyde; 2-Amino-3-carboxymuconate semialdehyde; 5-Hydroxyindoleacetaldehyde; 5-Hydroxyindoleacetate; 3-Hydroxykynurenamine; 4,8-Dihydroxyquinoline; 5-Hydroxykynurenamine; 4,6-Dihydroxyquinoline; Cinnavalininate; 5-(3'-Carboxy-3'-oxopropenyl)-4,6-dihydroxypicolinate; Formyl-N-acetyl-5-methoxykynurenamine; 6-Hydroxymelatonin; 3-Methylindolepyruvate; 4-(2-Amino-3-hydroxyphenyl)-2,4-dioxobutanoate; 5-Hydroxyindolepyruvate; Formyl-5-hydroxykynurenamine; 5-Hydroxy-N-formylkynurenine; 5-Hydroxykynurenine; 4-(2-Amino-5-hydroxyphenyl)-2,4-dioxobutanoate; Formylanthranilate; 5-(2'-Formylethyl)-4,6-dihydroxypicolinate; 5-(2'-Carboxyethyl)-4,6-dihydroxypicolinate; 5-(3'-Carboxy-3'-oxopropyl)-4,6-dihydroxypicolinate; Indoxyl; 5-Methoxytryptamine; 5-Methoxyindoleacetate; 6-Hydroxykynurenate; 8-Methoxykynurenate; 3-Methoxyanthranilate; 5-Hydroxyindoleacetylglycine; 3-Methyldioxyindole; 2-Formaminobenzoylacetate; Glucobrassicin; N-Methylserotonin; N-Methyltryptamine; Indolylmethylthiohydroximate; Indolylmethyl-desulfoglucosinolate; S-(Indolylmethylthiohydroximoyl)-L-cysteine; N-Hydroxyl-tryptamine

Name of this pathway: Tryptophan metabolism - Candidatus Koribacter versatilis
KEGG pathway aba00380
Class: Metabolism > Amino acid metabolism
